Pathway: Porphyrin metabolism - Allobrachymonas wangyanguii
KEGG pathway bwn00860
Organism: Allobrachymonas wangyanguii (Prokaryotes > Bacteria > Betaproteobacteria > Allobrachymonas)
Genes are placed on KEGG's reference pathway by orthology. The organism may not use every step.
Only part of this genome's gene assignments is listed here.
Class: Metabolism > Metabolism of cofactors and vitamins

Porphyrins are a group of chemical compounds with the backbone ring structure consisting of four linked pyrrole units. Metal complexes of porphyrins, as well as those of corrinoids with the one-carbon shorter ring structure, play important biological roles. They include iron-containing heme, magnesium-containing chlorophyll, nickel-containing coenzyme F430 and cobalt-containing cobamide (such as vitamin B12 coenzyme) as shown in this map.

Heme biosynthesis, plants and bacteria, glutamate => heme (module M00121, complete in this genome):
Step 1: L-Glutamate => L-Glutamyl-tRNA(Glu). tRNA(Glu) + L-Glutamate + ATP <=> L-Glutamyl-tRNA(Glu) + Diphosphate + AMP (R05578, EC 6.1.1.17). Catalysed by glutamyl-tRNA synthetase: gltX (ACI3EV_08295).
Step 2: L-Glutamyl-tRNA(Glu) => (S)-4-Amino-5-oxopentanoate. L-Glutamyl-tRNA(Glu) + NADPH + H+ <=> (S)-4-Amino-5-oxopentanoate + tRNA(Glu) + NADP+ (R04109, EC 1.2.1.70). Catalysed by glutamyl-tRNA reductase: hemA (ACI3EV_05275).
Step 3: (S)-4-Amino-5-oxopentanoate => 5-Aminolevulinate. 5-Aminolevulinate <=> (S)-4-Amino-5-oxopentanoate (R02272, EC 5.4.3.8). Catalysed by glutamate-1-semialdehyde 2,1-aminomutase: hemL (ACI3EV_10365).
Step 4: 5-Aminolevulinate => Porphobilinogen. 2 5-Aminolevulinate <=> Porphobilinogen + 2 H2O (R00036, EC 4.2.1.24). Catalysed by porphobilinogen synthase: hemB (ACI3EV_00550).
Step 5: Porphobilinogen => Hydroxymethylbilane. 4 Porphobilinogen + H2O <=> Hydroxymethylbilane + 4 Ammonia (R00084, EC 2.5.1.61). Catalysed by hydroxymethylbilane synthase: hemC (ACI3EV_03925).
Step 6: Hydroxymethylbilane => Uroporphyrinogen III. Reaction R03165.
Step 7: Uroporphyrinogen III => Coproporphyrinogen III. Uroporphyrinogen III <=> Coproporphyrinogen III + 4 CO2 (R03197, EC 4.1.1.37). Catalysed by uroporphyrinogen decarboxylase: hemE (ACI3EV_02970).
Step 8: Coproporphyrinogen III => Protoporphyrinogen IX. Coproporphyrinogen III + Oxygen <=> Protoporphyrinogen IX + 2 CO2 + 2 H2O (R03220, EC 1.3.3.3). Catalysed by coproporphyrinogen III oxidase: hemF (ACI3EV_10005). Alternatively: Coproporphyrinogen III + 2 S-Adenosyl-L-methionine <=> Protoporphyrinogen IX + 2 CO2 + 2 L-Methionine + 2 5'-Deoxyadenosine (R06895, EC 1.3.98.3). Catalysed by oxygen-independent coproporphyrinogen III oxidase: hemN (ACI3EV_04035).
Step 9: Protoporphyrinogen IX => Protoporphyrin. Reaction R03222 or R09489 or R12605.
Step 10: Protoporphyrin => Heme. Protoporphyrin + Fe2+ <=> Heme + 2 H+ (R00310, EC 4.98.1.1). Catalysed by protoporphyrin/coproporphyrin ferrochelatase: hemH (ACI3EV_07585).

Siroheme biosynthesis, glutamyl-tRNA => siroheme (module M00846, partly present):
Step 1: L-Glutamyl-tRNA(Glu) => (S)-4-Amino-5-oxopentanoate. Reaction R04109 (hemA), as in step 2 of module M00121.
Step 2: (S)-4-Amino-5-oxopentanoate => 5-Aminolevulinate. Reaction R02272 (hemL), as in step 3 of module M00121.
Step 3: 5-Aminolevulinate => Porphobilinogen. Reaction R00036 (hemB), as in step 4 of module M00121.
Step 4: Porphobilinogen => Hydroxymethylbilane. Reaction R00084 (hemC), as in step 5 of module M00121.
Step 5: Hydroxymethylbilane => Uroporphyrinogen III. Reaction R03165.
Step 6: Uroporphyrinogen III => Precorrin 2. 2 S-Adenosyl-L-methionine + Uroporphyrinogen III <=> 2 S-Adenosyl-L-homocysteine + Precorrin 2 (R03194, EC 2.1.1.107). Catalysed by uroporphyrin-III C-methyltransferase / precorrin-2 dehydrogenase / sirohydrochlorin ferrochelatase: cobA (ACI3EV_04500).
Step 7: Precorrin 2 => Sirohydrochlorin. Precorrin 2 + NAD+ <=> Sirohydrochlorin + NADH + H+ (R03947, EC 1.3.1.76). Catalysed by uroporphyrin-III C-methyltransferase / precorrin-2 dehydrogenase / sirohydrochlorin ferrochelatase: cobA.
Step 8: Sirohydrochlorin => Siroheme. Siroheme + 2 H+ <=> Fe2+ + Sirohydrochlorin (R02864, EC 4.99.1.4). Catalysed by uroporphyrin-III C-methyltransferase / precorrin-2 dehydrogenase / sirohydrochlorin ferrochelatase: cobA.

Further reactions:
* Cobalt-sirohydrochlorin => Cobalt-factor III. Cobalt-sirohydrochlorin + S-Adenosyl-L-methionine <=> Cobalt-factor III + S-Adenosyl-L-homocysteine (R05808, EC 2.1.1.151). Catalysed by precorrin-2/cobalt-factor-2 C20-methyltransferase: cobI (ACI3EV_02380).
* Cobalt-factor III => Cobalt-precorrin 4. S-Adenosyl-L-methionine + Cobalt-factor III + Reduced acceptor <=> S-Adenosyl-L-homocysteine + Cobalt-precorrin 4 + Acceptor (R11580, EC 2.1.1.272). Catalysed by precorrin-3B C17-methyltransferase / cobalt-factor III methyltransferase: cobJ (ACI3EV_02365).
* Cobalt-precorrin 4 => Cobalt-precorrin 5A. Cobalt-precorrin 4 + S-Adenosyl-L-methionine <=> Cobalt-precorrin 5A + S-Adenosyl-L-homocysteine (R05810, EC 2.1.1.271). Catalysed by precorrin-4/cobalt-precorrin-4 C11-methyltransferase: cobM (ACI3EV_02405).
* Cobalt-dihydro-precorrin 6 => Cobalt-precorrin 7. Cobalt-dihydro-precorrin 6 + S-Adenosyl-L-methionine <=> Cobalt-precorrin 7 + S-Adenosyl-L-homocysteine + CO2 (R07774, EC 2.1.1.196). Catalysed by precorrin-6B C5,15-methyltransferase / cobalt-precorrin-6B C5,C15-methyltransferase: cbiE (ACI3EV_02385).
* Cobalt-precorrin 7 => Cobalt-precorrin 8. Cobalt-precorrin 7 + S-Adenosyl-L-methionine <=> Cobalt-precorrin 8 + S-Adenosyl-L-homocysteine (R07775, EC 2.1.1.289). Catalysed by precorrin-6B C5,15-methyltransferase / cobalt-precorrin-6B C5,C15-methyltransferase: cbiE.
* Precorrin 2 => Precorrin 3A. S-Adenosyl-L-methionine + Precorrin 2 <=> S-Adenosyl-L-homocysteine + Precorrin 3A + H+ (R03948, EC 2.1.1.130). Catalysed by precorrin-2/cobalt-factor-2 C20-methyltransferase: cobI.
* Precorrin 3B => Precorrin 4. S-Adenosyl-L-methionine + Precorrin 3B <=> S-Adenosyl-L-homocysteine + Precorrin 4 (R05180, EC 2.1.1.131). Catalysed by precorrin-3B C17-methyltransferase / cobalt-factor III methyltransferase: cobJ.
* Precorrin 4 => Precorrin 5. S-Adenosyl-L-methionine + Precorrin 4 <=> S-Adenosyl-L-homocysteine + Precorrin 5 (R05181, EC 2.1.1.133). Catalysed by precorrin-4/cobalt-precorrin-4 C11-methyltransferase: cobM.
* Precorrin 6Y => Precorrin 8X. 2 S-Adenosyl-L-methionine + Precorrin 6Y <=> 2 S-Adenosyl-L-homocysteine + Precorrin 8X + CO2 (R05149, EC 2.1.1.132). Catalysed by precorrin-6B C5,15-methyltransferase / cobalt-precorrin-6B C5,C15-methyltransferase: cbiE.
* Cob(II)yrinate a,c diamide => Adenosyl cobyrinate a,c diamide. 2 ATP + 2 Cob(II)yrinate a,c diamide + [Reduced NADPH---hemoprotein reductase] <=> 2 Triphosphate + 2 Adenosyl cobyrinate a,c diamide + [Oxidized NADPH---hemoprotein reductase] (R12184, EC 2.5.1.17). Catalysed by cob(I)alamin adenosyltransferase: cobO (ACI3EV_04065).
* Dimethylbenzimidazole => N1-(5-Phospho-alpha-D-ribosyl)-5,6-dimethylbenzimidazole. Nicotinate D-ribonucleotide + Dimethylbenzimidazole <=> Nicotinate + N1-(5-Phospho-alpha-D-ribosyl)-5,6-dimethylbenzimidazole + H+ (R04148, EC 2.4.2.21). Catalysed by nicotinate-nucleotide--dimethylbenzimidazole phosphoribosyltransferase: cobT (ACI3EV_04095).
* Coproporphyrin III => Fe-coproporphyrin III. Fe-coproporphyrin III + 2 H+ <=> Coproporphyrin III + Fe2+ (R11329, EC 4.99.1.9). Catalysed by protoporphyrin/coproporphyrin ferrochelatase: hemH.
* Cob(I)yrinate a,c diamide => Adenosyl cobyrinate a,c diamide. Cob(I)yrinate a,c diamide + ATP <=> Adenosyl cobyrinate a,c diamide + Triphosphate (R05220, EC 2.5.1.17). Catalysed by cob(I)alamin adenosyltransferase: cobO.
* Uroporphyrinogen I => Coproporphyrinogen I. Uroporphyrinogen I <=> Coproporphyrinogen I + 4 CO2 (R04972, EC 4.1.1.37). Catalysed by uroporphyrinogen decarboxylase: hemE.
* Fe2+ => Fe3+. Oxygen + 4 Fe2+ + 4 H+ <=> 4 Fe3+ + 2 H2O (R00078, EC 1.16.3.1). Catalysed by bacterioferritin: bfr (ACI3EV_09765), bfr (ACI3EV_09770).
* Cob(I)alamin => Cobamide coenzyme. ATP + Cob(I)alamin <=> Triphosphate + Cobamide coenzyme (R01492, EC 2.5.1.17). Catalysed by cob(I)alamin adenosyltransferase: cobO.
* Cobinamide => Adenosyl cobinamide. ATP + Cobinamide <=> Triphosphate + Adenosyl cobinamide (R07268, EC 2.5.1.17). Catalysed by cob(I)alamin adenosyltransferase: cobO.

Modules complete in this genome:
* Heme biosynthesis, plants and bacteria, glutamate => heme (M00121)
